# Cell adhesion molecules - Protobothrops mucrosquamatus (Taiwan habu)
KEGG pathway pmur04514
Organism: Protobothrops mucrosquamatus (Taiwan habu) (Eukaryotes > Animals > Reptiles > Squamata)
The steps and any description are KEGG's general ones. This genome's genes are matched to them by orthology.
Class: Environmental Information Processing > Signaling molecules and interaction

[Interactions and regulation (reference wiring, genes placed by orthology)]
CLDN4 group (CLDN4, CLDN25, CLDN18, CLDN12, CLDN23, CLDN19, CLDN11, CLDN10, CLDN15, CLDN5, CLDN20, CLDN14, CLDN2, 107282526 [CLDN], 107282566 [CLDN], 107284705 [CLDN], 107284714 [CLDN], 107287741 [CLDN], 107290022 [CLDN], 107290760 [CLDN], 107290769 [CLDN], 107298865 [CLDN], 107299144 [CLDN], 107299843 [CLDN], 107300207 [CLDN], 107301310 [CLDN], 107302683 [CLDN], 114922244 [CLDN]) binds CLDN4 group.
OCLN/107297372 [OCLN] binds OCLN/107297372 [OCLN].
F11R binds F11R and the complex of ITGB2 + 107298566 [ITGAL].
107285695 [ICAM3] binds the complex of ITGB2 + 107298566 [ITGAL].
NECTIN3 binds NECTIN1.
107289020 [CD80] activates CD28 and CTLA4.
ICOSLG activates CD28 and CTLA4.
107294635 [MHC1] group (107294635 [MHC1], 107295302 [MHC1], 107296724 [MHC1], 107296727 [MHC1], 107296728 [MHC1], 107296734 [MHC1], 107296736 [MHC1], 107296788 [MHC1], 107296789 [MHC1], 107296790 [MHC1], 107297239 [MHC1], 107297240 [MHC1], 107297241 [MHC1], 107297242 [MHC1], 107297243 [MHC1], 107297244 [MHC1], 107297665 [MHC1], 107297666 [MHC1], 107297667 [MHC1], 107297668 [MHC1], 107298387 [MHC1], 107298793 [MHC1], 107298892 [MHC1], 107298893 [MHC1], 107299225 [MHC1], 107299226 [MHC1], 107299227 [MHC1], 107299473 [MHC1], 107299474 [MHC1], 107299476 [MHC1], 107299542 [MHC1], 107299543 [MHC1], 107299585 [MHC1], 107299846 [MHC1], 107300169 [MHC1], 107300336 [MHC1], 107300372 [MHC1], 107300904 [MHC1], 107300939 [MHC1], 107301189 [MHC1], 107301684 [MHC1], 114923271 [MHC1], 114923648 [MHC1], 114923714 [MHC1]) activates CD8A.
107285695 [ICAM3] activates the complex of ITGB2 + 107298566 [ITGAL].
F11R binds JAM2 and JAM3.
JAM3 binds JAM2 and JAM3.
JAM2 binds JAM2 and JAM3.
107291140 [ESAM] binds 107291140 [ESAM].
CDH5 binds CDH5.
JAM3 binds ITGB2.
CDH2 activates CDH2.
L1CAM binds NCAM1/NCAM2 and L1CAM.
NCAM1/NCAM2 binds NCAM1/NCAM2.
CADM1 binds CADM1.
NEGR1 binds NEGR1.
NFASC binds the complex of CNTNAP1 + CNTN1.
CNTN2 binds CNTN2.
NECTIN1 activates NECTIN1.
107283491 [CDH1]/107283520 [CDH1] activates 107283491 [CDH1]/107283520 [CDH1].
107287513 [MHC2] group (107287513 [MHC2], 107292078 [MHC2], 107295588 [MHC2], 107296336 [MHC2], 107296337 [MHC2], 107297079 [MHC2], 107297179 [MHC2], 107298836 [MHC2], 107298837 [MHC2], 107298838 [MHC2], 107298985 [MHC2], 107299128 [MHC2], 107299660 [MHC2], 107299701 [MHC2], 107299911 [MHC2], 107300071 [MHC2], 107300137 [MHC2], 107300138 [MHC2], 107300204 [MHC2], 107300205 [MHC2], 107300289 [MHC2], 107300292 [MHC2], 107300308 [MHC2], 107300325 [MHC2], 107300406 [MHC2], 107300430 [MHC2], 107300657 [MHC2], 107300659 [MHC2], 107300677 [MHC2], 107300685 [MHC2], 107300754 [MHC2], 107300856 [MHC2], 107300882 [MHC2], 107300883 [MHC2], 107300886 [MHC2], 107301233 [MHC2], 107301554 [MHC2], 107301617 [MHC2], 107301696 [MHC2], 107302028 [MHC2], 114923355 [MHC2]) activates 114922421 [CD4].
107299409 [TNFRSF5] binds CD40LG.
PECAM1 binds PECAM1.
CD99L2/107296093 [CD99] binds CD99L2/107296093 [CD99].
The complex of 107283778 [ITGA9]/114922299 [ITGA9] + ITGB1 activates VCAM1.
VCAM1 binds the complex of ITGB7 + ITGA4.
JAM2 binds the complex of ITGB1 + ITGA4.
The complex of ITGB1 + ITGA4 activates VCAM1.
LRRC4C activates NTNG1.
LRRC4 activates NTNG2.
LRRC4B activates PTPRF.
MPZ binds MPZ.
MAG binds MAG.
107283491 [CDH1]/107283520 [CDH1] binds 107283491 [CDH1]/107283520 [CDH1].
CDH2 binds CDH2.
CD40LG activates 107299409 [TNFRSF5].
CD28 activates 107289020 [CD80].
JAM3 binds ITGB2.
SELP binds SELPLG.
SELPLG activates SELP.
MADCAM1 binds the complex of ITGB7 + ITGA4.
NRXN1/NRXN2 activates NLGN2 group (NLGN2, NLGN3, 107292234 [NLGN], 107295543 [NLGN]).
107293530 [PTPRS] binds SLITRK1 group (SLITRK1, SLITRK2, SLITRK5, SLITRK6).
PTPRD binds SLITRK3.
The complex of ITGB2 + 107298566 [ITGAL] activates CD226 and 107285695 [ICAM3].
107285695 [ICAM3] activates the complex of ITGB2 + 107298566 [ITGAL].
107285695 [ICAM3] binds the complex of ITGB2 + 107298566 [ITGAL].
PECAM1 activates PECAM1.
CNTN1 activates NRCAM.
NCAM1/NCAM2 activates NCAM1/NCAM2.
CADM3/107300972 [CADM3] binds CADM3/107300972 [CADM3].
PTPRM binds PTPRM.
NFASC binds the complex of CNTNAP1 + CNTN1.
107283491 [CDH1] binds 107283491 [CDH1].
PTPRC binds CD22.
107285695 [ICAM3] binds the complex of ITGB2 + 107298566 [ITGAL].
L1CAM activates L1CAM.
CNTN2 binds CNTN2 and L1CAM.
CNTN2 binds CNTN2.
107292003 [CDH4] activates 107292003 [CDH4].
CDH15 binds CDH15.

[Genes]
107299409: tumor necrosis factor receptor superfamily member 5 [K03160]
CD40LG (107303226): CD40 ligand [K03161]
107289020: CD80 antigen [K05412]
107283491: B-cadherin-like [K05689, K06796]
107283520: B-cadherin [K05689]
PTPRM (107285987): receptor-type tyrosine-protein phosphatase mu [K05693; EC 3.1.3.48]
PTPRF (107283447): receptor-type tyrosine-protein phosphatase F [K05695; EC 3.1.3.48]
107298566: integrin alpha-L-like [K05718]
ITGB1 (107284025): integrin beta-1 isoform X2 [K05719]
NECTIN1 (107285382): LOW QUALITY PROTEIN: nectin-1 [K06081]
107282526: claudin [K06087]
107282566: claudin [K06087]
107284705: claudin [K06087]
CLDN4 (107284707): claudin-4 [K06087]
107284714: claudin [K06087]
CLDN25 (107284757): putative claudin-25 [K06087]
CLDN18 (107285899): claudin-18 [K06087]
CLDN12 (107286837): claudin-12 [K06087]
107287741: claudin [K06087]
CLDN23 (107289557): claudin-23 [K06087]
107290022: claudin [K06087]
CLDN19 (107290030): claudin-19 [K06087]
CLDN11 (107290261): claudin-11 [K06087]
CLDN10 (107290358): claudin-10 isoform X1 [K06087]
107290760: claudin [K06087]
107290769: claudin [K06087]
CLDN15 (107291319): claudin-15 [K06087]
CLDN5 (107293410): claudin-5 [K06087]
CLDN20 (107293957): claudin-20 [K06087]
CLDN14 (107293980): LOW QUALITY PROTEIN: claudin-14 [K06087]
107298865: claudin [K06087]
107299144: claudin [K06087]
107299843: claudin [K06087]
107300207: claudin [K06087]
107301310: claudin [K06087]
107302683: claudin [K06087]
CLDN2 (107303268): claudin-2 [K06087]
114922244: claudin [K06087]
OCLN (107289746): occludin [K06088]
107297372: occludin-like [K06088]
F11R (107295512): junctional adhesion molecule A [K06089]
SDC1 (107294746): syndecan-1 isoform X1 [K06257]
114922421: T-cell surface glycoprotein CD4 [K06454]
CD8A (107302422): T-cell surface glycoprotein CD8 alpha chain [K06458]
ITGB2 (107284294): integrin beta 2 [K06464]
CD22 (107292528): B-cell receptor CD22 [K06467]
CD28 (107290808): CD28 antigen [K06470]
PECAM1 (107284851): platelet endothelial cell adhesion molecule [K06471]
CD34 (107288370): CD34 antigen [K06474]
PTPRC (107287616): receptor-type tyrosine-protein phosphatase C [K06478; EC 3.1.3.48]
ITGA4 (107294224): integrin alpha-4 [K06483]
ITGA6 (107291524): integrin alpha-6 [K06485]
107285695: intercellular adhesion molecule 3-like [K06486]
ITGAV (107297042): integrin alpha-V [K06487]
NCAM1 (107291592): neural cell adhesion molecule [K06491]
NCAM2 (107298910): neural cell adhesion molecule [K06491]
SELP (107302836): P-selectin [K06496]
CD99L2 (107292051): CD99 antigen [K06520]
107296093: CD99 antigen [K06520]
VCAM1 (107302490): vascular cell adhesion protein 1 [K06527]
CDH5 (107288892): cadherin-5 [K06533]
CTLA4 (107289736): cytotoxic T-lymphocyte-associated protein 4 [K06538]
SELPLG (114922553): selectin P ligand [K06544]
ALCAM (107287382): activated leukocyte cell adhesion molecule [K06547]
114923490: sialoadhesin-like [K06548]
114923715: sialoadhesin-like [K06548]
L1CAM (107284224): neural cell adhesion molecule L1 [K06550]
CD226 (107289482): CD226 antigen [K06567]
ITGA8 (107283308): integrin alpha-8 [K06584]
107283778: integrin alpha 9 [K06585]
114922299: integrin alpha 9 [K06585]
ITGB7 (107288518): integrin beta-7 [K06590]
ITGB8 (107282955): integrin beta-8 [K06591]
NECTIN3 (107296638): nectin-3 [K06592]
ICOSLG (107286497): inducible T-cell co-stimulator ligand [K06710]
JAM2 (107292281): junctional adhesion molecule B [K06735]
CDH2 (107290361): cadherin-2 [K06736]
107294635: major histocompatibility complex class I-related gene protein-like [K06751]
107295302: patr class I histocompatibility antigen, B-1 alpha chain-like [K06751]
107296724: major histocompatibility complex class I-related gene protein-like [K06751]
107296727: major histocompatibility complex class I-related gene protein-like [K06751]
107296728: major histocompatibility complex class I-related gene protein-like [K06751]
107296734: H-2 class I histocompatibility antigen, Q9 alpha chain-like [K06751]
107296736: H-2 class I histocompatibility antigen, Q9 alpha chain-like [K06751]
107296788: major histocompatibility complex class I-related gene protein-like [K06751]
107296789: major histocompatibility complex class I-related gene protein-like [K06751]
107296790: major histocompatibility complex class I-related gene protein-like [K06751]
107297239: class I histocompatibility antigen, F10 alpha chain-like [K06751]
107297240: class I histocompatibility antigen, F10 alpha chain-like [K06751]
107297241: major histocompatibility complex class I-related gene protein-like [K06751]
107297242: class I histocompatibility antigen, F10 alpha chain-like [K06751]
107297243: class I histocompatibility antigen, F10 alpha chain-like [K06751]
107297244: H-2 class I histocompatibility antigen, Q9 alpha chain-like [K06751]
107297665: class I histocompatibility antigen, F10 alpha chain-like [K06751]
107297666: class I histocompatibility antigen, F10 alpha chain-like [K06751]
107297667: class I histocompatibility antigen, F10 alpha chain-like [K06751]
107297668: class I histocompatibility antigen, F10 alpha chain-like [K06751]
107298387: zinc-alpha-2-glycoprotein-like [K06751]
107298793: major histocompatibility complex class I-related gene protein-like [K06751]
107298892: class I histocompatibility antigen, F10 alpha chain-like [K06751]
107298893: HLA class I histocompatibility antigen, B-40 alpha chain-like [K06751]
107299225: class I histocompatibility antigen, F10 alpha chain-like [K06751]
107299226: class I histocompatibility antigen, F10 alpha chain-like [K06751]
107299227: class I histocompatibility antigen, F10 alpha chain-like [K06751]
107299473: major histocompatibility complex class I-related gene protein-like [K06751]
107299474: major histocompatibility complex class I-related gene protein [K06751]
107299476: major histocompatibility complex class I-related gene protein-like [K06751]
107299542: patr class I histocompatibility antigen, B-1 alpha chain-like [K06751]
107299543: major histocompatibility complex class I-related gene protein [K06751]
107299585: class I histocompatibility antigen, Gogo-OKO alpha chain-like [K06751]
107299846: class I histocompatibility antigen, F10 alpha chain-like [K06751]
107300169: class I histocompatibility antigen, F10 alpha chain-like [K06751]
107300336: major histocompatibility complex class I-related gene protein-like [K06751]
107300372: major histocompatibility complex class I-related gene protein-like [K06751]
107300904: major histocompatibility complex class I-related gene protein-like [K06751]
107300939: major histocompatibility complex class I-related gene protein-like [K06751]
107301189: major histocompatibility complex class I-related gene protein-like [K06751]
107301684: class I histocompatibility antigen, Gogo-OKO alpha chain-like [K06751]
114923271: major histocompatibility complex class I-related gene protein-like [K06751]
114923648: major histocompatibility complex class I-related gene protein-like [K06751]
114923714: major histocompatibility complex class I-related gene protein-like [K06751]
107287513: DLA class II histocompatibility antigen, DR-1 beta chain [K06752]
107292078: DLA class II histocompatibility antigen, DR-1 beta chain-like [K06752]
107295588: H-2 class II histocompatibility antigen, E-S beta chain-like [K06752]
107296336: DLA class II histocompatibility antigen, DR-1 beta chain-like [K06752]
107296337: DLA class II histocompatibility antigen, DR-1 beta chain-like [K06752]
107297079: DLA class II histocompatibility antigen, DR-1 beta chain-like [K06752]
107297179: H-2 class II histocompatibility antigen, E-S beta chain-like [K06752]
107298836: H-2 class II histocompatibility antigen, E-S beta chain-like [K06752]
107298837: DLA class II histocompatibility antigen, DR-1 beta chain-like [K06752]
107298838: DLA class II histocompatibility antigen, DR-1 beta chain-like [K06752]
107298985: DLA class II histocompatibility antigen, DR-1 beta chain-like [K06752]
107299128: DLA class II histocompatibility antigen, DR-1 beta chain-like [K06752]
107299660: HLA class II histocompatibility antigen, DR beta 5 chain-like [K06752]
107299701: DLA class II histocompatibility antigen, DR-1 beta chain-like [K06752]
107299911: HLA class II histocompatibility antigen, DRB1-4 beta chain-like [K06752]
107300071: H-2 class II histocompatibility antigen, E-S beta chain-like [K06752]
107300137: H-2 class II histocompatibility antigen, E-S beta chain-like [K06752]
107300138: DLA class II histocompatibility antigen, DR-1 beta chain-like [K06752]
107300204: H-2 class II histocompatibility antigen, E-S beta chain-like [K06752]
107300205: HLA class II histocompatibility antigen, DRB1-9 beta chain-like [K06752]
107300289: H-2 class II histocompatibility antigen, E-S beta chain-like [K06752]
107300292: HLA class II histocompatibility antigen, DRB1-9 beta chain-like [K06752]
107300308: HLA class II histocompatibility antigen, DRB1-4 beta chain-like [K06752]
107300325: DLA class II histocompatibility antigen, DR-1 beta chain-like [K06752]
107300406: rano class II histocompatibility antigen, A beta chain-like [K06752]
107300430: HLA class II histocompatibility antigen, DRB1-1 beta chain-like [K06752]
107300657: H-2 class II histocompatibility antigen, E-B beta chain-like [K06752]
107300659: H-2 class II histocompatibility antigen, E-S beta chain-like [K06752]
107300677: HLA class II histocompatibility antigen, DRB1-4 beta chain-like [K06752]
107300685: DLA class II histocompatibility antigen, DR-1 beta chain-like [K06752]
107300754: HLA class II histocompatibility antigen, DR alpha chain-like [K06752]
107300856: HLA class II histocompatibility antigen, DM alpha chain-like [K06752]
107300882: H-2 class II histocompatibility antigen, E-D alpha chain-like [K06752]
107300883: HLA class II histocompatibility antigen, DRB1-9 beta chain-like [K06752]
107300886: DLA class II histocompatibility antigen, DR-1 beta chain-like [K06752]
107301233: HLA class II histocompatibility antigen, DRB1-4 beta chain-like [K06752]
107301554: HLA class II histocompatibility antigen, DRB1-15 beta chain-like [K06752]
107301617: H-2 class II histocompatibility antigen, E-B beta chain-like [K06752]
107301696: HLA class II histocompatibility antigen, DRB1-4 beta chain-like [K06752]
107302028: HLA class II histocompatibility antigen, DRB1-4 beta chain-like [K06752]
114923355: DLA class II histocompatibility antigen, DR-1 beta chain-like [K06752]
NRCAM (107289339): neuronal cell adhesion molecule [K06756]
NFASC (107289109): neurofascin [K06757]
CNTN1 (107293543): contactin 1 [K06759]
CNTN2 (107289115): contactin 2 [K06760]
NEO1 (107294158): neogenin [K06766]
MPZ (107292435): myelin protein zero [K06770]
MAG (107287568): myelin-associated glycoprotein isoform X1 [K06771]
NEGR1 (107294127): neuronal growth regulator 1 [K06775]
PTPRD (107299141): receptor-type tyrosine-protein phosphatase delta [K06777; EC 3.1.3.48]
107293530: receptor-type tyrosine-protein phosphatase S-like [K06778; EC 3.1.3.48]
MADCAM1 (107299571): mucosal vascular addressin cell adhesion molecule 1 [K06779]
CADM3 (107298474): cell adhesion molecule 3 [K06780]
107300972: cell adhesion molecule 3 [K06780]
CADM1 (107284761): cell adhesion molecule 1 [K06781]
JAM3 (107293173): junctional adhesion molecule C [K06785]
107291140: endothelial cell adhesion molecule [K06787]
CXADR (107285866): coxsackievirus and adenovirus receptor [K06788]
IGSF11 (107287711): immunoglobulin superfamily, member 11 [K06791]
VCAN (107303335): versican core protein [K06793]
107292003: cadherin 4, type 1, R-cadherin [K06797]
CDH15 (107283507): cadherin 15, M-cadherin [K06809]
GLG1 (107284066): Golgi apparatus protein 1 [K06816]
NRXN1 (107285492): neurexin [K07377]
NRXN2 (107289941): neurexin [K07377]
107292234: neuroligin [K07378]
107295543: neuroligin [K07378]
NLGN2 (107299302): neuroligin [K07378]
NLGN3 (107303279): neuroligin [K07378]
CNTNAP1 (107302425): contactin associated protein 1 [K07379]
NTNG1 (107298579): netrin-G1 [K07522]
LRRC4C (107287312): netrin-G1 ligand [K07523]
SDC2 (107285326): syndecan-2 [K16336]
SDC3 (107298624): syndecan-3 [K16337]
SDC4 (107287246): syndecan-4 [K16338]
LRRC4 (107289194): netrin-G2 ligand [K16351]
NTNG2 (107292975): netrin-G2 [K16359]
LRRC4B (107282431): netrin-G3 ligand [K16360]
SLITRK1 (107296791): SLIT and NTRK-like protein 1 [K25832]
SLITRK2 (107291669): SLIT and NTRK-like protein 2 [K25833]
SLITRK3 (107292516): SLIT and NTRK-like protein 3 [K25834]
SLITRK5 (107289340): SLIT and NTRK-like protein 5 [K25836]
SLITRK6 (107283863): SLIT and NTRK-like protein 6 [K25837]
